Organism: Atrichornis clamosus. Proteins placed by automatic annotation (unreviewed entries).

Sub-pathway: N-acetyl-alpha-D-glucosamine 1-phosphate from alpha-D-glucosamine 6-phosphate (route I)
Step 1 of 2: glucosamine-phosphate N-acetyltransferase (EC 2.3.1.4). Genes: Gnpnat1 (ATRCLA_R03535, A0A852NA15)
  D-glucosamine 6-phosphate + acetyl-CoA = N-acetyl-D-glucosamine 6-phosphate + CoA + H(+) [RHEA:10292]
Step 2 of 2: phosphoacetylglucosamine mutase (EC 5.4.2.3). Genes: Pgm3 (ATRCLA_R00333, A0A852P1C1)
  N-acetyl-alpha-D-glucosamine 1-phosphate = N-acetyl-D-glucosamine 6-phosphate [RHEA:23804]

Sub-pathway: alpha-D-glucosamine 6-phosphate from D-fructose 6-phosphate
Step 1 of 1: glutamine--fructose-6-phosphate transaminase (isomerizing) (EC 2.6.1.16). Genes: Gfpt1 (ATRCLA_R06708, A0A852NKB1), Gfpt2 (ATRCLA_R09744, A0A852PDE1)
  D-fructose 6-phosphate + L-glutamine = D-glucosamine 6-phosphate + L-glutamate [RHEA:13237]

Pathway: UDP-N-acetyl-alpha-D-glucosamine biosynthesis (nucleotide-sugar biosynthesis) in Atrichornis clamosus.
